RNA processing > RNA chaperone activities
Beta vulgaris, MapMan bin assignment (PLAZA 5.0)

Identifier: 16.7
Parent bin: RNA processing
Child terms with annotated genes: RNA processing > RNA chaperone activities > RNA chaperone (CSP) (2); RNA processing > RNA chaperone activities > RNA chaperone (LA/IRP2) (1)

RNA processing > RNA chaperone activities > RNA chaperone (CSP) (2):
EL10Ac9g21411, EL10Ac6g15483

RNA processing > RNA chaperone activities > RNA chaperone (LA/IRP2) (1):
EL10Ac2g04069
